Organism: Fusarium tjaetaba. Proteins placed by automatic annotation (unreviewed entries).

Member: pyruvate, water dikinase (EC 2.7.9.2). Genes: FTJAE_11429 (A0A8H5QUN0)
  pyruvate + ATP + H2O = phosphoenolpyruvate + AMP + phosphate + 2 H(+) [RHEA:11364]
Member: triose-phosphate isomerase (EC 5.3.1.1). Genes: FTJAE_9247 (A0A8H5R1T9)
  D-glyceraldehyde 3-phosphate = dihydroxyacetone phosphate [RHEA:18585]
Member: phosphoenolpyruvate carboxykinase (ATP) (EC 4.1.1.49). Genes: FTJAE_3858 (A0A8H5W1I9)
  oxaloacetate + ATP = phosphoenolpyruvate + ADP + CO2 [RHEA:18617]
Member: pyruvate carboxylase (EC 6.4.1.1). Genes: FTJAE_11667 (A0A8H5VEC8)
  hydrogencarbonate + pyruvate + ATP = oxaloacetate + ADP + phosphate + H(+) [RHEA:20844]

Pathway: gluconeogenesis (carbohydrate biosynthesis) in Fusarium tjaetaba.
